Pentose phosphate pathway in Sphingomicrobium lutaoense

Class: Carbohydrate degradation. Proteins placed by automatic annotation (unreviewed entries).

Sub-pathway: D-glyceraldehyde 3-phosphate and beta-D-fructose 6-phosphate from D-ribose 5-phosphate and D-xylulose 5-phosphate (non-oxidative stage)
Step 2 of 3: transaldolase (EC 2.2.1.2). Genes: tal (FHS50_001040, A0A839Z1U2)
  D-sedoheptulose 7-phosphate + D-glyceraldehyde 3-phosphate = D-erythrose 4-phosphate + beta-D-fructose 6-phosphate [RHEA:17053]

Sub-pathway: D-ribulose 5-phosphate from D-glucose 6-phosphate (oxidative stage)
Step 1 of 3: glucose-6-phosphate dehydrogenase (NADP(+)) (EC 1.1.1.49); glucose-6-phosphate dehydrogenase [NAD(P)(+)] (EC 1.1.1.363). Genes: zwf (FHS50_000175, A0A839Z0E4)
  D-glucose 6-phosphate + NADP(+) = 6-phospho-D-glucono-1,5-lactone + NADPH + H(+) [RHEA:15841]
Step 2 of 3: 6-phosphogluconolactonase (EC 3.1.1.31). Genes: pgl (FHS50_000176, A0A839Z0I2)
  6-phospho-D-glucono-1,5-lactone + H2O = 6-phospho-D-gluconate + H(+) [RHEA:12556]
